MapMan bin: Photosynthesis > photophosphorylation > photosystem II > assembly > assembly factor (HCF243)
Species: Chenopodium quinoa
Database: MapMan bin assignment (MapMan store resource 546)
Identifier: 1.1.1.3.6
Parent bin: Photosynthesis > photophosphorylation > photosystem II > assembly

Genes assigned to this bin (2):
- aur62019494-ra
- aur62036141-ra
